One subsystem of EMBL GEMs Chelonobacter oris 1662, a genome-scale metabolic model of Chelonobacter oris 1662: 148 reactions and 125 genes.
The model file names no subsystems; reactions are grouped by the subsystem or pathway that their identifiers have in BiGG, VMH, KEGG or MetaCyc, so a group may be only a fragment of its pathway.

reaction | equation | compartment | EC | gene rule | PMID
4-amino-4-deoxychorismate synthase | Chorismate + L-Glutamine -> 4-amino-4-deoxychorismate + L-Glutamate | cytosol | 2.6.1.85 | WP_034615537.1 or (WP_034615217.1 and WP_034615537.1) | -
4-aminobenzoate synthase | 4-amino-4-deoxychorismate -> 4-Aminobenzoate + H+ + Pyruvate | cytosol | 4.1.3.38 | WP_034615537.1 or WP_034618174.1 | -
Dihydropteroate synthase | 4-Aminobenzoate + 6-hydroxymethyl-dihydropterin pyrophosphate -> Dihydropteroate + Diphosphate | cytosol | 2.5.1.15 | WP_034614168.1 | -
Dihydrofolate synthase | ATP + Dihydropteroate + L-Glutamate -> ADP + 7,8-Dihydrofolate + H+ + Phosphate | cytosol | 6.3.2.17 | WP_034613231.1 | -
Dihydrofolate reductase | 7,8-Dihydrofolate + H+ + NADPH <-> NADP+ + 5,6,7,8-Tetrahydrofolate | cytosol | 1.5.1.3 | WP_034616013.1 | -
1-deoxy-D-xylulose 5-phosphate synthase | Glyceraldehyde 3-phosphate + H+ + Pyruvate -> CO2 + 1-deoxy-D-xylulose 5-phosphate | cytosol | 2.2.1.7 | WP_034613128.1 | -
1-deoxy-D-xylulose reductoisomerase | 1-deoxy-D-xylulose 5-phosphate + H+ + NADPH -> 2-C-methyl-D-erythritol 4-phosphate + NADP+ | cytosol | 1.1.1.267 | WP_034612468.1 | -
2-C-methyl-D-erythritol 4-phosphate cytidylyltransferase | 2-C-methyl-D-erythritol 4-phosphate + CTP + H+ -> 4-(cytidine 5'-diphospho)-2-C-methyl-D-erythritol + Diphosphate | cytosol | 2.7.7.60 | WP_034615471.1 | -
4-(cytidine 5'-diphospho)-2-C-methyl-D-erythritol kinase | 4-(cytidine 5'-diphospho)-2-C-methyl-D-erythritol + ATP -> 2-phospho-4-(cytidine 5'-diphospho)-2-C-methyl-D-erythritol + ADP + H+ | cytosol | 2.7.1.148 | WP_034612768.1 | -
2-C-methyl-D-erythritol 2,4-cyclodiphosphate synthase | 2-phospho-4-(cytidine 5'-diphospho)-2-C-methyl-D-erythritol -> 2-C-methyl-D-erythritol 2,4-cyclodiphosphate + CMP | cytosol | 4.6.1.12 | WP_034615468.1 | -
2C-methyl-D-erythritol 2,4 cyclodiphosphate dehydratase | 2-C-methyl-D-erythritol 2,4-cyclodiphosphate + NADH -> 1-hydroxy-2-methyl-2-(E)-butenyl 4-diphosphate + H2O + NAD+ | cytosol | - | WP_034615803.1 | -
1-hydroxy-2-methyl-2-(E)-butenyl 4-diphosphate reductase (dmpp) | H+ + 1-hydroxy-2-methyl-2-(E)-butenyl 4-diphosphate + NADH -> Dimethylallyl diphosphate + H2O + NAD+ | cytosol | 1.17.1.2 | WP_034613086.1 or WP_034617497.1 | -
Dimethylallyltranstransferase | Dimethylallyl diphosphate + Isopentenyl diphosphate -> Geranyl diphosphate + Diphosphate | cytosol | 2.5.1.1 | WP_034613584.1 | -
Geranyltranstransferase | Geranyl diphosphate + Isopentenyl diphosphate -> Farnesyl diphosphate + Diphosphate | cytosol | 2.5.1.10 | WP_034613584.1 | -
Octaprenyl pyrophosphate synthase | Farnesyl diphosphate + 5 Isopentenyl diphosphate -> All-trans-Octaprenyl diphosphate + 5 Diphosphate | cytosol | 2.5.1.90 | WP_052122400.1 | -
1,4-dihydroxy-2-naphthoate octaprenyltransferase | 1,4-Dihydroxy-2-naphthoate + H+ + All-trans-Octaprenyl diphosphate -> 2-Demethylmenaquinol 8 + CO2 + Diphosphate | cytosol | 2.5.1.74 | WP_034615528.1 | -
S-adenosylmethione:2-demthylmenaquinole methyltransferase (menaquinone 8) | 2-Demethylmenaquinol 8 + S-Adenosyl-L-methionine -> S-Adenosyl-L-homocysteine + H+ + Menaquinol 8 | cytosol | 2.1.1.163 | WP_034617469.1 | -
Hydroxybenzoate octaprenyltransferase | 4-Hydroxybenzoate + All-trans-Octaprenyl diphosphate -> 3-Octaprenyl-4-hydroxybenzoate + Diphosphate | cytosol | 2.5.1.39 | WP_034611901.1 | -
Octaprenyl-hydroxybenzoate decarboxylase | 3-Octaprenyl-4-hydroxybenzoate + H+ -> 2-Octaprenylphenol + CO2 | cytosol | 4.1.1.98 | WP_034613344.1 or WP_034617654.1 or (WP_034613344.1 and WP_034617654.1) | -
2-Octaprenylphenol hydroxylase | 2-Octaprenylphenol + 0.5 O2 -> 2-Octaprenyl-6-hydroxyphenol | cytosol | - | WP_034617474.1 | -
Undecaprenyl diphosphate synthase | Farnesyl diphosphate + 8 Isopentenyl diphosphate -> 8 Diphosphate + Undecaprenyl diphosphate | cytosol | 2.5.1, 2.5.1.31, 2.5.1. | WP_084589840.1 | -
1-hydroxy-2-methyl-2-(E)-butenyl 4-diphosphate reductase (ipdp) | H+ + 1-hydroxy-2-methyl-2-(E)-butenyl 4-diphosphate + NADH -> H2O + Isopentenyl diphosphate + NAD+ | cytosol | 1.17.1.2 | WP_034613086.1 or WP_034617497.1 | -
2C-methyl-D-erythritol 2,4 cyclodiphosphate dehydratase | 2-C-methyl-D-erythritol 2,4-cyclodiphosphate + 2 Flavodoxin reduced + H+ -> 2 Flavodoxin semi oxidized + 1-hydroxy-2-methyl-2-(E)-butenyl 4-diphosphate + H2O | cytosol | - | WP_034615803.1 and WP_034616798.1 | -
Pyridoxine 5'-phosphate synthase | 1-deoxy-D-xylulose 5-phosphate + NAD+ + O-Phospho-4-hydroxy-L-threonine -> CO2 + H+ + 2 H2O + NADH + Pyridoxine 5'-phosphate + Phosphate | cytosol | - | WP_034615620.1 | -
Pyridoxine 5-phosphate phosphatase | H2O + Pyridoxine 5'-phosphate -> Phosphate + Pyridoxine | cytosol | 3.1.3.74 | WP_034617313.1 | -
Pyridoxine kinase | ATP + Pyridoxine -> ADP + H+ + Pyridoxine 5'-phosphate | cytosol | 2.7.1.35 | WP_034612568.1 | -
Thiazole phosphate synthesis | ATP + L-Cysteine + 1-deoxy-D-xylulose 5-phosphate + L-Tyrosine -> 4-Methyl-5-(2-phosphoethyl)-thiazole + L-Alanine + AMP + CO2 + H+ + H2O + Diphosphate + 4-Hydroxy-benzyl alcohol | cytosol | - | WP_034613123.1 | -
Thiamine-phosphate diphosphorylase | 2-Methyl-4-amino-5-hydroxymethylpyrimidine diphosphate + 4-Methyl-5-(2-phosphoethyl)-thiazole + H+ -> Diphosphate + Thiamin monophosphate | cytosol | 2.5.1.3 | WP_034612285.1 | -
Thiamine-phosphate kinase | ATP + Thiamin monophosphate -> ADP + Thiamine diphosphate | cytosol | 2.7.4.16 | WP_034613123.1 or WP_034613133.1 | -
2-oxoglutarate decarboxylase | 2-Oxoglutarate + H+ + Thiamine diphosphate -> CO2 + Succinate semialdehyde-thiamin diphosphate anion | cytosol | 4.1.1.71 | WP_034612443.1 | -
2-succinyl-6-hydroxy-2,4-cyclohexadiene 1-carboxylate synthase | Isochorismate + Succinate semialdehyde-thiamin diphosphate anion -> 2-Succinyl-6-hydroxy-2,4-cyclohexadiene-1-carboxylate + Pyruvate + Thiamine diphosphate | cytosol | - | WP_034612443.1 | -
O-succinylbenzoate-CoA synthase | 2-Succinyl-6-hydroxy-2,4-cyclohexadiene-1-carboxylate -> H2O + O-Succinylbenzoate | cytosol | 4.2.1.113 | WP_034612437.1 | -
O-succinylbenzoate-CoA ligase | ATP + CoA + O-Succinylbenzoate -> AMP + Diphosphate + O-Succinylbenzoyl-CoA | cytosol | 6.2.1.26 | WP_084589914.1 | -
1,4-dihydroxy-2-napthoyl-CoA synthase | H+ + O-Succinylbenzoyl-CoA -> 1,4-dihydroxy-2-napthoyl-CoA + H2O | cytosol | - | WP_034612439.1 | -
1,4-dihydroxy-2-napthoyl-CoA thioesterase | 1,4-dihydroxy-2-napthoyl-CoA + H2O -> CoA + 1,4-Dihydroxy-2-naphthoate + H+ | cytosol | - | WP_034612731.1 | -
Naphthoate synthase | O-Succinylbenzoyl-CoA -> CoA + 1,4-Dihydroxy-2-naphthoate | cytosol | 4.1.3.36 | WP_034612439.1 | -
Thiamin pyrophosphatase | H2O + Thiamine diphosphate -> H+ + Phosphate + Thiamin monophosphate | cytosol | 3.6.1.15 | WP_034617435.1 | -
Alanine transaminase | L-Alanine + Pyridoxal 5'-phosphate -> Pyridoxamine 5'-phosphate + Pyruvate | cytosol | - | WP_034614729.1 | -
Hypothetical enyme | H2O + Pyridoxamine 5'-phosphate -> Phosphate + Pyridoxamine | cytosol | 3.1.3.74 | - | -
Pyridoxamine kinase | ATP + Pyridoxamine -> ADP + H+ + Pyridoxamine 5'-phosphate | cytosol | 2.7.1.35 | WP_034612568.1 | -
Pyridoxamine 5'-phosphate oxidase | H2O + O2 + Pyridoxamine 5'-phosphate -> Hydrogen peroxide + Ammonium + Pyridoxal 5'-phosphate | cytosol | 1.4.3.5 | - | -
D-alanine transaminase | D-Alanine + Pyridoxal 5'-phosphate -> Pyridoxamine 5'-phosphate + Pyruvate | cytosol | - | WP_034614729.1 | -
Pyridoxal 5-phosphate phosphatase | H2O + Pyridoxal 5'-phosphate -> Phosphate + Pyridoxal | cytosol | 3.1.3.74 | WP_034612020.1 or WP_034614926.1 or WP_034617313.1 | -
Pyridoxal kinase | ATP + Pyridoxal -> ADP + H+ + Pyridoxal 5'-phosphate | cytosol | 2.7.1.35 | WP_034612568.1 | -
Gamma-glutamylcysteine synthetase | ATP + L-Cysteine + L-Glutamate -> ADP + Gamma-L-Glutamyl-L-cysteine + H+ + Phosphate | cytosol | 6.3.2.2 | WP_034611963.1 | -
Glutathione synthetase | ATP + Gamma-L-Glutamyl-L-cysteine + Glycine -> ADP + Reduced glutathione + H+ + Phosphate | cytosol | 6.3.2.3 | WP_034617445.1 | -
Formaldehyde glutathione ligase (spontaneous) | Formaldehyde + Reduced glutathione <-> Hydroxymethylglutathione | cytosol | 4.4.1.22 | none (spontaneous) | -
Formaldehyde dehydrogenase | Hydroxymethylglutathione + NAD+ <-> S-Formylglutathione + H+ + NADH | cytosol | 1.1.1, 1.1.1.284 | WP_034617321.1 | -
S-Formylglutathione hydralase | S-Formylglutathione + H2O -> Formate + Reduced glutathione + H+ | cytosol | 3.1.2.12 | WP_034617318.1 | -
Glutathione oxidoreductase | Oxidized glutathione + H+ + NADPH <-> 2 Reduced glutathione + NADP+ | cytosol | 1.8.1.7 | WP_034616296.1 or WP_034617571.1 | -
Glutamyl-tRNA synthetase | ATP + L-Glutamate + TRNA (Glu) -> AMP + L-Glutamyl-tRNA(Glu) + Diphosphate | cytosol | 6.1.1.24 | WP_034612367.1 | -
Glutamyl-tRNA reductase | L-Glutamyl-tRNA(Glu) + H+ + NADPH -> L-Glutamate 1-semialdehyde + NADP+ + TRNA (Glu) | cytosol | 1.2.1.70 | WP_034612792.1 | -
Glutamate-1-semialdehyde aminotransferase | L-Glutamate 1-semialdehyde <-> 5-Amino-4-oxopentanoate | cytosol | 5.4.3.8 | WP_034617888.1 | -
Porphobilinogen synthase | 2 5-Amino-4-oxopentanoate -> H+ + 2 H2O + Porphobilinogen | cytosol | 4.2.1.24 | WP_034617480.1 | -
Hydroxymethylbilane synthase | H2O + 4 Porphobilinogen -> Hydroxymethylbilane + 4 Ammonium | cytosol | 4.3.1.8 | WP_034616392.1 | -
Uroporphyrinogen-III synthase | Hydroxymethylbilane -> H2O + Uroporphyrinogen III | cytosol | 4.2.1.75 | WP_034616389.1 | -
Uroporphyrinogen methyltransferase | 2 S-Adenosyl-L-methionine + Uroporphyrinogen III -> 2 S-Adenosyl-L-homocysteine + Dihydrosirohydrochlorin + H+ | cytosol | 2.1.1.107 | WP_034612749.1 or WP_052122450.1 | -
Sirohydrochlorin dehydrogenase (NAD) | Dihydrosirohydrochlorin + NAD+ -> H+ + NADH + Sirohydrochlorin | cytosol | 1.3.1.76 | WP_034612749.1 | -
Sirohydrochlorin ferrochelatase | Fe2+ + Sirohydrochlorin -> 3 H+ + Siroheme | cytosol | 4.99.1.4 | WP_034612749.1 | -
Uroporphyrinogen decarboxylase (uroporphyrinogen III) | 4 H+ + Uroporphyrinogen III -> 4 CO2 + Coproporphyrinogen III | cytosol | 4.1.1.37 | WP_034617284.1 | -
Coproporphyrinogen oxidase (O2 required) | Coproporphyrinogen III + 2 H+ + O2 -> 2 CO2 + 2 H2O + Protoporphyrinogen IX | cytosol | 1.3.3.3 | WP_034612963.1 | -
Protoporphyrinogen oxidase (aerobic) | 1.5 O2 + Protoporphyrinogen IX -> 3 H2O + Protoporphyrin | cytosol | 1.3.3.4 | WP_034615394.1 or WP_034615838.1 | -
Ferrochelatase | Fe2+ + Protoporphyrin -> 2 H+ + Protoheme | cytosol | 4.99.1.1 | WP_034618264.1 | -
Protoporphyrinogen oxidase (anaerobic) | 3 Fumarate + Protoporphyrinogen IX -> Protoporphyrin + 3 Succinate | cytosol | 1.3.3.4 | WP_034615394.1 | -
Oxygen Independent coproporphyrinogen-III oxidase | 2 S-Adenosyl-L-methionine + Coproporphyrinogen III -> 2 CO2 + 2 5'-Deoxyadenosine + 2 L-Methionine + Protoporphyrinogen IX | cytosol | 1.3.99.22 | WP_034615310.1 or WP_034618183.1 | -
5'-deoxyadenosine nuclosidase | 5'-Deoxyadenosine + H2O -> 5'-deoxyribose + Adenine | cytosol | - | WP_034614937.1 | -
O-Phospho-4-hydroxy-L-threonine:2-oxoglutarate aminotransferase | L-Glutamate + 2-Oxo-3-hydroxy-4-phosphobutanoate <-> 2-Oxoglutarate + O-Phospho-4-hydroxy-L-threonine | cytosol | 2.6.1.52 | WP_034613778.1 | -
2-succinyl-5-enolpyruvyl-6-hydroxy-3-cyclohexene-1-carboxylate synthase | 2-Oxoglutarate + H+ + Isochorismate -> 2-succinyl-5-enolpyruvyl-6-hydroxy-3-cyclohexene-1-carboxylate + CO2 | cytosol | 2.2.1.9 | WP_034612443.1 | -
2-succinyl-6-hydroxy-2,4-cyclohexadiene 1-carboxylate synthase | 2-succinyl-5-enolpyruvyl-6-hydroxy-3-cyclohexene-1-carboxylate -> 2-Succinyl-6-hydroxy-2,4-cyclohexadiene-1-carboxylate + Pyruvate | cytosol | 4.2.99.20 | WP_034612442.1 | -
4-Hydroxy-L-threonine synthase | H2O + O-Phospho-4-hydroxy-L-threonine -> 4-Hydroxy-L-threonine + Phosphate | cytosol | 4.2.3.1 | WP_034614185.1 | -
4-Hydroxy-L-threonine kinase | 4-Hydroxy-L-threonine + ATP -> ADP + H+ + O-Phospho-4-hydroxy-L-threonine | cytosol | 2.7.1 | WP_034614516.1 | -
S-adenosylmethione:2-demethylmenaquinone methyltransferase | 2-Demethylmenaquinone 8 + S-Adenosyl-L-methionine -> S-Adenosyl-L-homocysteine + H+ + Menaquinone 8 | cytosol | - | WP_034611976.1 or WP_034615531.1 or WP_034617469.1 | -
4-amino-2-methyl-5-phosphomethylpyrimidine synthetase | 5-amino-1-(5-phospho-D-ribosyl)imidazole + H2O -> 4-Amino-2-methyl-5-phosphomethylpyrimidine + 2 Formate + 4 H+ | cytosol | - | WP_034612251.1 | -
Phosphomethylpyrimidine kinase | 4-Amino-2-methyl-5-phosphomethylpyrimidine + ATP -> 2-Methyl-4-amino-5-hydroxymethylpyrimidine diphosphate + ADP | cytosol | 2.7.4.7 | WP_034612283.1 | -
2-Methyl-4-amino-5-hydroxymethylpyrimidine diphosphatase | 2-Methyl-4-amino-5-hydroxymethylpyrimidine diphosphate + H2O -> 4-Amino-2-methyl-5-phosphomethylpyrimidine + H+ + Phosphate | cytosol | - | WP_034612020.1 or WP_034617435.1 | -
4-amino-2-methyl-5-phosphomethylpyrimidine synthetase | 5-amino-1-(5-phospho-D-ribosyl)imidazole + H2O + NAD+ -> 4-Amino-2-methyl-5-phosphomethylpyrimidine + 2 Formate + 3 H+ + NADH | cytosol | - | WP_034612251.1 | -
Biotin synthase (ala-L producing) | L-Cysteine + Dethiobiotin -> L-Alanine + Biotin + 2 H+ | cytosol | - | WP_034616639.1 | -
Biotin synthase | Dethiobiotin + 2 Sulfur <-> Biotin + Hydrogen sulfide | cytosol | 2.8.1.6 | - | -
Biotin synthase | S-Adenosyl-L-methionine + Dethiobiotin + Sulfur -> Biotin + 5'-Deoxyadenosine + H+ + L-Methionine | cytosol | 2.8.1.6 | WP_034616639.1 | -
Chorismate pyruvate lyase | Chorismate -> 4-Hydroxybenzoate + Pyruvate | cytosol | 4.1.3.40 | WP_052122478.1 | -
Cyclic pyranopterin monophosphate synthase | GTP + H2O -> Cyclic pyranopterin monophosphate + Diphosphate | cytosol | 4.1.99.18 | WP_034613819.1 and WP_034613821.1 | -
Molybdopterin synthase | Cyclic pyranopterin monophosphate + Cu2+ + 2 MoaD Protein with thiocarboxylate -> 5 H+ + 2 MoaD Protein with carboxylate + Molybdopterin | cytosol | - | WP_034613816.1 and WP_034613920.1 | -
Molybdopterin synthase sulfurylase | ATP + H+ + MoaD Protein with carboxylate -> MoaD Protein with bound AMP + Diphosphate | cytosol | - | WP_034613348.1 | -
MoaD sulfuration (nadh, assumed) | IscS with bound sulfur + MoaD Protein with bound AMP + NADH -> AMP + IscS sulfur acceptor protein + MoaD Protein with thiocarboxylate + NAD+ | cytosol | - | WP_034613833.1 and WP_034613920.1 | -
ISC Cysteine desulfuration | L-Cysteine + IscS sulfur acceptor protein -> L-Alanine + IscS with bound sulfur | cytosol | - | WP_034613833.1 | -
ISC [2Fe-2S] regeneration | [2Fe-1S] desulfurated iron-sulfur cluster + IscS with bound sulfur + IscU scaffold protein -> 4 H+ + IscS sulfur acceptor protein + IscU with bound [2Fe-2S] cluster | cytosol | - | WP_034613831.1 and WP_034613833.1 | -
ISC [2Fe-2S] Synthesis II | FADH2 + 2 Fe2+ + 2 IscS with bound sulfur + IscU with bound [2Fe-2S] cluster -> FAD + 6 H+ + 2 IscS sulfur acceptor protein + IscU with two bound [2Fe-2S] clusters | cytosol | - | WP_034611878.1 and WP_034613831.1 and WP_034613833.1 | -
ISC [4Fe-4S] Reduction | FADH2 + 2 H+ + IscU with two bound [2Fe-2S] clusters -> FAD + IscU with bound [4Fe-4S] cluster | cytosol | - | WP_034613831.1 | -
ISC [4Fe-4S] Transfer | 4 H+ + IscU with bound [4Fe-4S] cluster -> [4Fe-4S] iron-sulfur cluster + IscU scaffold protein | cytosol | - | WP_034613830.1 and WP_034613831.1 | -
Iron-sulfur cluster damage (peroxide, spontaneous) | 2 [4Fe-4S] iron-sulfur cluster + 2 H+ + Hydrogen peroxide -> 2 [3Fe-4S] damaged iron-sulfur cluster + 2 Fe3+ + 2 H2O | cytosol | - | none (spontaneous) | -
Iron-sulfur cluster repair | [3Fe-4S] damaged iron-sulfur cluster + Fe2+ -> [4Fe-4S] iron-sulfur cluster | cytosol | - | WP_034611912.1 | -
Iron-sulfur cluster damage (nitrous oxide, spontaneous) | 2 [4Fe-4S] iron-sulfur cluster + 2 H+ + 2 Nitric oxide -> 2 [3Fe-4S] damaged iron-sulfur cluster + 2 Fe3+ + H2O + Nitrous oxide | cytosol | - | none (spontaneous) | -
Lipoate synthase | [4Fe-4S] iron-sulfur cluster + 2 S-Adenosyl-L-methionine + H+ + NAD+ + Octanoate (protein bound) -> [2Fe-2S] iron-sulfur cluster + 2 5'-Deoxyadenosine + 2 Fe2+ + Lipoate (protein bound) + 2 L-Methionine + NADH | cytosol | - | WP_034616963.1 | -
Biotin synthase | [2Fe-2S] iron-sulfur cluster + S-Adenosyl-L-methionine + Dethiobiotin -> [2Fe-1S] desulfurated iron-sulfur cluster + Biotin + 5'-Deoxyadenosine + H+ + L-Methionine | cytosol | - | WP_034616639.1 | -
ISC [2Fe-2S] Transfer | 4 H+ + IscU with bound [2Fe-2S] cluster -> [2Fe-2S] iron-sulfur cluster + IscU scaffold protein | cytosol | - | WP_034613830.1 and WP_034613831.1 | -
Molybdopterin adenylyltransferase | ATP + H+ + Molybdopterin -> Adenylated molybdopterin + Diphosphate | cytosol | 2.7.7.75 | WP_034617988.1 | -
Bis-molybdenum cofactor synthase | Molybdenum cofactor + Adenylated molybdopterin -> AMP + Bis-molybdenum cofactor + Cu2+ | cytosol | - | WP_034613354.1 | -
Bis-molybdopterin guanine dinucleotide synthase (single GDP) | Bis-molybdenum cofactor + GTP + H+ -> Bis-molybdopterin mono-guanine dinucleotide + Diphosphate | cytosol | - | WP_034614430.1 | -
Bis-molybdopterin guanine dinucleotide synthase | Bis-molybdopterin mono-guanine dinucleotide + GTP + H+ -> Bis-molybdopterin guanine dinucleotide + Diphosphate | cytosol | - | WP_034614430.1 | -
Molybdenum cofactor synthase | 2 H+ + Molybdate + Adenylated molybdopterin -> AMP + Cu2+ + H2O + Molybdenum cofactor | cytosol | - | WP_034613354.1 | -
3,4-Dihydroxy-2-butanone-4-phosphate synthase | D-Ribulose 5-phosphate -> 3,4-dihydroxy-2-butanone 4-phosphate + Formate + H+ | cytosol | 4.1.99.12 | WP_034615400.1 | -
Riboflavin synthase | 4-(1-D-Ribitylamino)-5-aminouracil + 3,4-dihydroxy-2-butanone 4-phosphate -> 6,7-Dimethyl-8-(1-D-ribityl)lumazine + 2 H2O + Phosphate | cytosol | 2.5.1.78 | WP_034613039.1 | -
Riboflavin synthase | 2 6,7-Dimethyl-8-(1-D-ribityl)lumazine -> 4-(1-D-Ribitylamino)-5-aminouracil + Riboflavin | cytosol | 2.5.1.9 | WP_034613117.1 | -
Flavin reductase | H+ + NADPH + Riboflavin -> NADP+ + Reduced riboflavin | cytosol | 1.5.1.41 | WP_034616460.1 or (WP_034612756.1 and WP_034612758.1) | -
Flavin reductase (NAD) | H+ + NADH + Riboflavin -> NAD+ + Reduced riboflavin | cytosol | 1.5.1.41 | WP_034616460.1 | -
Riboflavin kinase | ATP + Riboflavin -> ADP + FMN + H+ | cytosol | 2.7.1.26 | WP_034617504.1 | -
FMN adenylyltransferase | ATP + FMN + H+ -> FAD + Diphosphate | cytosol | 2.7.7.2 | WP_034617504.1 | -
FMN reductase | FMN + H+ + NADH -> Reduced FMN + NAD+ | cytosol | 1.5.1.42 | WP_034617336.1 | -
FMN reductase | FMN + H+ + NADPH -> Reduced FMN + NADP+ | cytosol | 1.5.1.39 | WP_034612756.1 and WP_034612758.1 | -
1-Deoxy-D-xylulose kinase | ATP + 1-deoxy-D-xylulose -> ADP + 1-deoxy-D-xylulose 5-phosphate + H+ | cytosol | 2.7.1 | WP_034616348.1 | -
Erythrose 4-phosphate dehydrogenase | D-Erythrose 4-phosphate + H2O + NAD+ <-> 4-Phospho-D-erythronate + 2 H+ + NADH | cytosol | 1.2.1.72 | WP_034617533.1 | -
Erythronate 4-phosphate (4per) dehydrogenase | 4-Phospho-D-erythronate + NAD+ <-> H+ + NADH + 2-Oxo-3-hydroxy-4-phosphobutanoate | cytosol | 1.1.1.290 | - | -
FAD reductase | FAD + H+ + NADH -> FADH2 + NAD+ | cytosol | 1.5.1.45 | WP_052122348.1 | -
FAD reductase | FAD + H+ + NADPH -> FADH2 + NADP+ | cytosol | 1.5.1.45 | WP_034612756.1 and WP_034612758.1 | -
GDP diphosphokinase | ATP + GDP -> AMP + H+ + Guanosine 3',5'-bis(diphosphate) | cytosol | 2.7.6.5 | WP_034615329.1 or WP_034617629.1 | -
Guanosine-3',5'-bis(diphosphate) 3'-diphosphatase | H2O + Guanosine 3',5'-bis(diphosphate) -> GDP + Diphosphate | cytosol | 3.1.7.2 | WP_034617629.1 | -
GTP cyclohydrolase I | GTP + H2O -> 2-Amino-4-hydroxy-6-(erythro-1,2,3-trihydroxypropyl)dihydropteridine triphosphate + Formate + H+ | cytosol | 3.5.4.16 | WP_034613364.1 | -
Dihydroneopterin triphosphate pyrophosphatase | 2-Amino-4-hydroxy-6-(erythro-1,2,3-trihydroxypropyl)dihydropteridine triphosphate + H2O -> Dihydroneopterin monophosphate + H+ + Diphosphate | cytosol | 3.6.1.67 | WP_034611876.1 or WP_034612703.1 or WP_034617020.1 or WP_084589933.1 | -
Dihydroneopterin monophosphate dephosphorylase | Dihydroneopterin monophosphate + H2O -> Dihydroneopterin + Phosphate | cytosol | 3.6.1.- | WP_034611876.1 or WP_084589933.1 | -
Dihydroneopterin aldolase reversible | Dihydroneopterin <-> 6-hydroxymethyl dihydropterin + Glycolaldehyde | cytosol | 4.1.2.25 | WP_034614254.1 | -
6-hydroxymethyl-dihydropterin pyrophosphokinase | 6-hydroxymethyl dihydropterin + ATP -> 6-hydroxymethyl-dihydropterin pyrophosphate + AMP + H+ | cytosol | 2.7.6.3 | WP_034613072.1 | -
GTP cyclohydrolase II (25drapp) | GTP + 3 H2O -> 2,5-Diamino-6-(ribosylamino)-4-(3H)-pyrimidinone 5'-phosphate + Formate + 2 H+ + Diphosphate | cytosol | 3.5.4.25 | WP_034616836.1 | -
Diaminohydroxyphosphoribosylaminopryrimidine deaminase (25drapp) | 2,5-Diamino-6-(ribosylamino)-4-(3H)-pyrimidinone 5'-phosphate + H+ + H2O -> 5-Amino-6-(5'-phosphoribosylamino)uracil + Ammonium | cytosol | 3.5.4.26 | WP_034612836.1 | -
5-amino-6-(5-phosphoribosylamino)uracil reductase | 5-Amino-6-(5'-phosphoribosylamino)uracil + H+ + NADPH -> 5-Amino-6-(5'-phosphoribitylamino)uracil + NADP+ | cytosol | 1.1.1.193 | WP_034612836.1 | -
Pyrimidine phosphatase | 5-Amino-6-(5'-phosphoribitylamino)uracil + H2O -> 4-(1-D-Ribitylamino)-5-aminouracil + Phosphate | cytosol | 3.1.3.- | - | -
GTP diphosphokinase | ATP + GTP -> AMP + Guanosine 3'-diphosphate 5'-triphosphate + H+ | cytosol | 2.7.6.5 | WP_034615329.1 | -
Guanosine 3'-diphosphate 5'-triphosphate 3'-diphosphatase | Guanosine 3'-diphosphate 5'-triphosphate + H2O -> GTP + Diphosphate | cytosol | 3.1.7.2 | WP_034617629.1 | -
Guanosine-5'-triphosphate,3'-diphosphate diphosphatase | Guanosine 3'-diphosphate 5'-triphosphate + H2O -> H+ + Phosphate + Guanosine 3',5'-bis(diphosphate) | cytosol | 3.6.1.40 | WP_034615586.1 | -
Hydroxyethylthiazole kinase | 4-Methyl-5-(2-hydroxyethyl)-thiazole + ATP -> 4-Methyl-5-(2-phosphoethyl)-thiazole + ADP + H+ | cytosol | 2.7.1.50 | WP_084589837.1 | -
Hydroxymethylpyrimidine kinase (ATP) | 4-Amino-5-hydroxymethyl-2-methylpyrimidine + ATP -> 4-Amino-2-methyl-5-phosphomethylpyrimidine + ADP + H+ | cytosol | 2.7.1.49 | WP_034612568.1 or WP_034617430.1 | -
Isochorismate synthase | Chorismate <-> Isochorismate | cytosol | 5.4.4.2 | WP_034612445.1 | -
Lipoyl(octanoyl) transferase | H+ + Octanoyl-ACP (n-C8:0ACP) -> Acyl carrier protein + Octanoate (protein bound) | cytosol | - | WP_034616965.1 | -
3-methyl-2-oxobutanoate hydroxymethyltransferase | 3-Methyl-2-oxobutanoate + H2O + 5,10-Methylenetetrahydrofolate -> 2-Dehydropantoate + 5,6,7,8-Tetrahydrofolate | cytosol | 2.1.2.11 | - | -
2-dehydropantoate 2-reductase | 2-Dehydropantoate + H+ + NADPH -> NADP+ + (R)-Pantoate | cytosol | 1.1.1.169 | WP_034615550.1 | -
Pantothenate synthase | Beta-Alanine + ATP + (R)-Pantoate -> AMP + H+ + (R)-Pantothenate + Diphosphate | cytosol | 6.3.2.1 | - | -
Pantothenate kinase | ATP + (R)-Pantothenate -> D-4'-Phosphopantothenate + ADP + H+ | cytosol | 2.7.1.33 | WP_034618142.1 | -
Phosphopantothenate-cysteine ligase | D-4'-Phosphopantothenate + CTP + L-Cysteine -> N-((R)-4-Phosphopantothenoyl)-L-cysteine + CMP + H+ + Diphosphate | cytosol | 6.3.2.5 | WP_034615504.1 | -
Phosphopantothenoylcysteine decarboxylase | N-((R)-4-Phosphopantothenoyl)-L-cysteine + H+ -> CO2 + Pantetheine 4'-phosphate | cytosol | 4.1.1.36 | WP_034615504.1 | -
Pantetheine-phosphate adenylyltransferase | ATP + H+ + Pantetheine 4'-phosphate -> Dephospho-CoA + Diphosphate | cytosol | 2.7.7.3 | WP_034614855.1 | -
Dephospho-CoA kinase | ATP + Dephospho-CoA -> ADP + CoA + H+ | cytosol | 2.7.1.24 | WP_034616880.1 | -
NAD diphosphatase | H2O + NAD+ -> AMP + 2 H+ + NMN | cytosol | 3.6.1.9 | WP_034617281.1 or WP_034617424.1 | -
Nicotinamide-nucleotide adenylyltransferase | ATP + H+ + NMN -> NAD+ + Diphosphate | cytosol | 2.7.7.18 | WP_034615094.1 | -
NAD kinase | ATP + NAD+ -> ADP + H+ + NADP+ | cytosol | 2.7.1.23 | WP_084589853.1 | -
NAD synthase (nh3) | ATP + Deamino-NAD+ + Ammonium -> AMP + H+ + NAD+ + Diphosphate | cytosol | 6.3.1.5 | WP_034614198.1 | -
Nmn hydrolysis | H2O + NMN -> Phosphate + N Ribosylnicotinamide C11H15N2O5 | extracellular space | 3.1.3.5 | WP_034612758.1 | -
Octanoate non-lipoylated apo domain ligase | ATP + H+ + Octanoate (n-C8:0) -> AMP + Octanoate (protein bound) + Diphosphate | cytosol | - | WP_034617512.1 | -
Ribosylnicotinamide kinase | ATP + N Ribosylnicotinamide C11H15N2O5 -> ADP + H+ + NMN | cytosol | 2.7.1.22 | WP_034615094.1 or WP_034617722.1 | -
Thiamine kinase | ATP + Thiamin -> ADP + H+ + Thiamin monophosphate | cytosol | 2.7.1.89 | WP_084589912.1 | -

Subsystem: Cofactor and Prosthetic Group Biosynthesis